Organism: Streptococcus constellatus subsp. pharyngis SK1060 = CCUG 46377. Proteins placed by automatic annotation (unreviewed entries).

Sub-pathway: (S)-lactate from pyruvate
Step 1 of 1: L-lactate dehydrogenase (EC 1.1.1.27). Genes: ldh (ANG5_1120, F9P694)
  (S)-lactate + NAD(+) = pyruvate + NADH + H(+) [RHEA:23444]

Pathway: pyruvate fermentation to lactate (fermentation) in Streptococcus constellatus subsp. pharyngis SK1060 = CCUG 46377.
